Toll-like receptor signaling pathway - Halichoeres trimaculatus (threespot wrasse)
KEGG pathway htc04620
Organism: Halichoeres trimaculatus (threespot wrasse) (Eukaryotes > Animals > Fishes > other Teleostei)
The steps and any description are KEGG's general ones. This genome's genes are matched to them by orthology.
Only part of this genome's gene assignments is listed here.
Class: Organismal Systems > Immune system

Specific families of pattern recognition receptors are responsible for detecting microbial pathogens and generating innate immune responses. Toll-like receptors (TLRs) are membrane-bound receptors identified as homologs of Toll in Drosophila. Mammalian TLRs are expressed on innate immune cells, such as macrophages and dendritic cells, and respond to the membrane components of Gram-positive or Gram-negative bacteria. Pathogen recognition by TLRs provokes rapid activation of innate immunity by inducing production of proinflammatory cytokines and upregulation of costimulatory molecules. TLR signaling pathways are separated into two groups: a MyD88-dependent pathway that leads to the production of proinflammatory cytokines with quick activation of NF-{kappa}B and MAPK, and a MyD88-independent pathway associated with the induction of IFN-beta and IFN-inducible genes, and maturation of dendritic cells with slow activation of NF-{kappa}B and MAPK.

[Interactions and regulation (reference wiring, genes placed by orthology)]
* pik3ca group (pik3ca, pik3cb, pik3cd, pik3r3b, pik3r2, pik3r1, 141804119 [PIK3CA_B_D], 141811081 [PIK3CA_B_D], 141788575 [PIK3R1_2_3], 141789959 [PIK3R1_2_3], 141804376 [PIK3R1_2_3]) indirectly activates akt3a group (akt3a, akt2, akt1, akt3b, 141791569 [AKT]).
* akt3a group indirectly activates nfkb1/rela.
* nfkb1/rela induces expression of tnfa, 141790783 [IL1B], il6, il12a group (il12a, il12b2, il12bb, il12ba, 141804786 [IL12A]), cxcl19/cxcl8a and ccl35.1/141797164 [CCL4].
* myd88 activates fadd and the complex of irak1 + irak4.
* The complex of irak1 + irak4 activates traf6.
* traf6 activates map3k7/141806368 [MAP3K7] and irf5.
* map3k7/141806368 [MAP3K7] activates ikbkb, map2k6/141809870 [MAP2K6] and map2k4b/map2k4a/map2k7 by phosphorylation.
* ikbkb phosphorylates nfkbiab/141801800 [NFKBIA].
* nfkbiab/141801800 [NFKBIA] inhibits nfkb1/rela.
* map2k4b/map2k4a/map2k7 phosphorylates mapk8b group (mapk8b, mapk9, mapk8a, mapk10).
* mapk8b group phosphorylates fosab group (fosab, jun, june, 141801914 [FOS], 141804876 [JUN]).
* fosab group induces expression of tnfa, 141790783 [IL1B], il6, il12a group, cxcl19/cxcl8a and ccl35.1/141797164 [CCL4].
* map2k6/141809870 [MAP2K6] phosphorylates mapk12a group (mapk12a, mapk13, mapk14a, mapk11, mapk12b, 141799070 [P38]).
* mapk12a group activates fosab group.
* irf5 induces expression of tnfa, 141790783 [IL1B], il6, il12a group, cxcl19/cxcl8a and ifnphi4 group (ifnphi4, ifnphi1, 141785304 [IFNA], 141809352 [IFNA]).
* irf5 is linked to ccl35.1/141797164 [CCL4] (relation type not given).
* The complex of myd88 + tirap activates traf6.
* tab1 binds tab2 and map3k7/141806368 [MAP3K7].
* The complex of ikbkb + 141785362 [IKBKA]/141795526 [IKBKA] + ikbkg activates nfkb1.
* ripk1l inhibits traf6.
* map2k1/map2k2a/map2k2b phosphorylates mapk1/mapk3.
* mapk1/mapk3 activates fosab group.
* tlr3 activates ticam1.
* ticam1 activates traf3 and the complex of traf6 + ripk1l.
* The complex of traf6 + ripk1l activates map3k7/141806368 [MAP3K7].
* traf3 activates tbk1.
* tbk1 activates irf7 and irf3 by phosphorylation.
* irf7 induces expression of ifnphi4 group.
* irf3 induces expression of cd40/141800657 [TNFRSF5], 141798295 [CD86] and 141795403 [CXCL9].
* tlr9/tlr8a/141808096 [TLR7] binds myd88.
* myd88 activates irak1.
* irak4 binds traf6.
* irak4 activates irak1 by phosphorylation.
* irak1 activates irf7 by phosphorylation.
* traf6 activates irf7 by phosphorylation.
* 141785362 [IKBKA]/141795526 [IKBKA] phosphorylates irf7.
* jak1 activates the complex of stat2 + stat1a.
* tyk2 activates the complex of stat2 + stat1a.
* stat1a induces expression of 141795403 [CXCL9].

[Genes]
* pik3ca (141788832): phosphatidylinositol-4,5-bisphosphate 3-kinase catalytic subunit alpha/beta/delta [K00922; EC 2.7.1.153]
* pik3cb (141797745): phosphatidylinositol-4,5-bisphosphate 3-kinase catalytic subunit alpha/beta/delta [K00922; EC 2.7.1.153]
* pik3cd (141799041): phosphatidylinositol-4,5-bisphosphate 3-kinase catalytic subunit alpha/beta/delta [K00922; EC 2.7.1.153]
* 141804119: phosphatidylinositol-4,5-bisphosphate 3-kinase catalytic subunit alpha/beta/delta [K00922; EC 2.7.1.153]
* 141811081: phosphatidylinositol-4,5-bisphosphate 3-kinase catalytic subunit alpha/beta/delta [K00922; EC 2.7.1.153]
* ctsk (141800721): (RefSeq) cathepsin K [K01371; EC 3.4.22.38]
* 141802672: cathepsin K-like [K01371; EC 3.4.22.38]
* fadd (141787667): FAS-associated death domain protein [K02373]
* nfkb1 (141793613): nuclear factor NF-kappa-B p105 subunit [K02580]
* 141788575: phosphoinositide-3-kinase regulatory subunit alpha/beta/delta [K02649]
* pik3r3b (141789479): phosphoinositide-3-kinase regulatory subunit alpha/beta/delta [K02649]
* 141789959: phosphoinositide-3-kinase regulatory subunit alpha/beta/delta [K02649]
* 141804376: phosphoinositide-3-kinase regulatory subunit alpha/beta/delta [K02649]
* pik3r2 (141804899): phosphoinositide-3-kinase regulatory subunit alpha/beta/delta [K02649]
* pik3r1 (141805236): phosphoinositide-3-kinase regulatory subunit alpha/beta/delta [K02649]
* ripk1l (141803811): receptor-interacting serine/threonine-protein kinase 1 [K02861; EC 2.7.11.1]
* tnfa (141803174): tumor necrosis factor superfamily, member 2 [K03156]
* cd40 (141799556): tumor necrosis factor receptor superfamily member 5 [K03160]
* 141800657: tumor necrosis factor receptor superfamily member 5 [K03160]
* traf3 (141807031): TNF receptor-associated factor 3 [K03174]
* traf6 (141787399): TNF receptor-associated factor 6 [K03175; EC 2.3.2.27]
* map2k1 (141796303): mitogen-activated protein kinase kinase 1 [K04368; EC 2.7.12.2]
* map2k2a (141788956): mitogen-activated protein kinase kinase 2 [K04369; EC 2.7.12.2]
* map2k2b (141804398): mitogen-activated protein kinase kinase 2 [K04369; EC 2.7.12.2]
* mapk1 (141790323): mitogen-activated protein kinase 1/3 [K04371; EC 2.7.11.24]
* mapk3 (141808973): mitogen-activated protein kinase 1/3 [K04371; EC 2.7.11.24]
* 141801914: protein c-Fos [K04379]
* fosab (141802307): v-fos FBJ murine osteosarcoma viral oncogene homolog Ab [K04379]
* tab1 (141786788): TAK1-binding protein 1 [K04403]
* tab2 (141801892): TAK1-binding protein 2 [K04404]
* map3k7 (141801718): mitogen-activated protein kinase kinase kinase 7 [K04427; EC 2.7.11.25]
* 141806368: mitogen-activated protein kinase kinase kinase 7 [K04427; EC 2.7.11.25]
* map2k4b (141784784): mitogen-activated protein kinase kinase 4 [K04430; EC 2.7.12.2]
* map2k4a (141809507): mitogen-activated protein kinase kinase 4 [K04430; EC 2.7.12.2]
* map2k7 (141799840): mitogen-activated protein kinase kinase 7 [K04431; EC 2.7.12.2]
* map2k6 (141784979): mitogen-activated protein kinase kinase 6 [K04433; EC 2.7.12.2]
* 141809870: mitogen-activated protein kinase kinase 6 [K04433; EC 2.7.12.2]
* mapk8b (141784769): mitogen-activated protein kinase 8/9/10 (c-Jun N-terminal kinase) [K04440; EC 2.7.11.24]
* mapk9 (141793069): mitogen-activated protein kinase 8/9/10 (c-Jun N-terminal kinase) [K04440; EC 2.7.11.24]
* mapk8a (141794719): mitogen-activated protein kinase 8/9/10 (c-Jun N-terminal kinase) [K04440; EC 2.7.11.24]
* mapk10 (141805197): mitogen-activated protein kinase 8/9/10 (c-Jun N-terminal kinase) [K04440; EC 2.7.11.24]
* mapk12a (141796791): p38 MAP kinase [K04441; EC 2.7.11.24]
* mapk13 (141799066): p38 MAP kinase [K04441; EC 2.7.11.24]
* 141799070: p38 MAP kinase [K04441; EC 2.7.11.24]
* mapk14a (141799353): p38 MAP kinase [K04441; EC 2.7.11.24]
* mapk11 (141810353): p38 MAP kinase [K04441; EC 2.7.11.24]
* mapk12b (141810451): p38 MAP kinase [K04441; EC 2.7.11.24]
* jun (141788538): transcription factor AP-1 [K04448]
* 141804876: transcription factor AP-1 [K04448]
* june (141805947): transcription factor AP-1 [K04448]
* 141791569: RAC serine/threonine-protein kinase [K04456; EC 2.7.11.1]
* akt3a (141794677): RAC serine/threonine-protein kinase [K04456; EC 2.7.11.1]
* akt2 (141797618): RAC serine/threonine-protein kinase [K04456; EC 2.7.11.1]
* akt1 (141806291): RAC serine/threonine-protein kinase [K04456; EC 2.7.11.1]
* akt3b (141807132): RAC serine/threonine-protein kinase [K04456; EC 2.7.11.1]
* 141785362: inhibitor of nuclear factor kappa-B kinase subunit alpha-like [K04467; EC 2.7.11.10]
* 141795526: inhibitor of nuclear factor kappa-B kinase subunit alpha-like isoform X1 [K04467; EC 2.7.11.10]
* 141790783: interleukin 1 beta [K04519]
* myd88 (141807218): myeloid differentiation primary response protein MyD88 [K04729]
* irak1 (141799303): interleukin-1 receptor-associated kinase 1 [K04730; EC 2.7.11.1]
* irak4 (141796447): interleukin-1 receptor-associated kinase 4 [K04733; EC 2.7.11.1]
* 141801800: NF-kappa-B inhibitor alpha [K04734]
* nfkbiab (141807088): NF-kappa-B inhibitor alpha [K04734]
* rela (141811147): transcription factor p65 [K04735]
* tlr1 (141793319): toll-like receptor 1 [K05398]
* bpifcl (141799597): lipopolysaccharide-binding protein [K05399]
* tlr3 (141803079): toll-like receptor 3 [K05401]
* tollip (141787495): toll-interacting protein [K05402]
* tirap (141798319): toll-interleukin 1 receptor (TIR) domain-containing adaptor protein [K05403]
* tlr9 (141799233): toll-like receptor 7 [K05404]
* 141808096: toll-like receptor 7 [K05404]
* il6 (141803333): interleukin 6 [K05405]
* il12a (141798372): interleukin 12A [K05406]
* 141804786: interleukin 12A [K05406]
* tbk1 (141810689): TANK-binding kinase 1 [K05410; EC 2.7.11.10]
* irf3 (141785014): interferon regulatory factor 3 [K05411]
* 141798295: CD86 antigen [K05413]
* 141785304: interferon alpha [K05414]
* ifnphi4 (141785325): interferon alpha [K05414]
* 141809352: interferon alpha [K05414]
* ifnphi1 (141809768): interferon alpha [K05414]
* 141795403: C-X-C motif chemokine 9 [K05416]
* il12b2 (141790059): interleukin 12B [K05425]
* il12bb (141792013): interleukin 12B [K05425]
* il12ba (141793201): interleukin 12B [K05425]
* ticam1 (141803798): toll-like receptor adapter molecule 1 [K05842]
* ikbkb (141789891): inhibitor of nuclear factor kappa-B kinase subunit beta [K07209; EC 2.7.11.10]
* ikbkg (141799941): inhibitor of nuclear factor kappa-B kinase subunit gamma [K07210]
* irf5 (141810848): interferon regulatory factor 5 [K09446]
* irf7 (141796069): interferon regulatory factor 7 [K09447]
* cxcl19 (141784386): interleukin 8 [K10030]
* cxcl8a (141803931): interleukin 8 [K10030]
* tlr8a (141808667): toll-like receptor 8 [K10170]
* jak1 (141788854): Janus kinase 1 [K11217; EC 2.7.10.2]
* tyk2 (141809184): non-receptor tyrosine-protein kinase TYK2 [K11219; EC 2.7.10.2]
* stat1a (141785843): signal transducer and activator of transcription 1 [K11220]
* stat2 (141787439): signal transducer and activator of transcription 2 [K11221]
* ccl35.1 (141796062): C-C motif chemokine 4 [K12964]
* 141797164: C-C motif chemokine 4 [K12964]
